Organism: Petunia axillaris
Source: MapMan bin assignment (PLAZA 5.0)

Genes assigned to this bin (83):
Peaxi162Scf00007g00315, Peaxi162Scf00009g00342, Peaxi162Scf00011g00033, Peaxi162Scf00013g00133, Peaxi162Scf00014g02915, Peaxi162Scf00020g00152, Peaxi162Scf00023g02225, Peaxi162Scf00032g00309, Peaxi162Scf00045g01641, Peaxi162Scf00047g02131, Peaxi162Scf00055g01910, Peaxi162Scf00059g00714, Peaxi162Scf00073g02335, Peaxi162Scf00073g02339, Peaxi162Scf00074g01125, Peaxi162Scf00074g01735, Peaxi162Scf00074g01736, Peaxi162Scf00097g01013, Peaxi162Scf00102g01633, Peaxi162Scf00102g01641, Peaxi162Scf00102g01741, Peaxi162Scf00102g01754, Peaxi162Scf00103g01013, Peaxi162Scf00106g01616, Peaxi162Scf00111g00122,
Peaxi162Scf00121g00018, Peaxi162Scf00128g01541, Peaxi162Scf00155g00044, Peaxi162Scf00156g10012, Peaxi162Scf00160g01740, Peaxi162Scf00164g01010, Peaxi162Scf00165g00815, Peaxi162Scf00166g01027, Peaxi162Scf00178g01110, Peaxi162Scf00202g00057, Peaxi162Scf00207g00432, Peaxi162Scf00209g00232, Peaxi162Scf00222g00117, Peaxi162Scf00226g10014, Peaxi162Scf00228g00056, Peaxi162Scf00229g01010, Peaxi162Scf00232g00810, Peaxi162Scf00285g00820, Peaxi162Scf00294g01311, Peaxi162Scf00304g00620, Peaxi162Scf00304g00719, Peaxi162Scf00314g00115, Peaxi162Scf00332g00524, Peaxi162Scf00344g00811, Peaxi162Scf00362g00244,
Peaxi162Scf00374g00006, Peaxi162Scf00401g00087, Peaxi162Scf00403g00615, Peaxi162Scf00420g00640, Peaxi162Scf00444g00320, Peaxi162Scf00451g00421, Peaxi162Scf00459g00841, Peaxi162Scf00462g00711, Peaxi162Scf00469g00624, Peaxi162Scf00472g00077, Peaxi162Scf00549g00222, Peaxi162Scf00572g00055, Peaxi162Scf00585g00513, Peaxi162Scf00691g00417, Peaxi162Scf00702g00069, Peaxi162Scf00732g00236, Peaxi162Scf00739g00429, Peaxi162Scf00740g00034, Peaxi162Scf00744g00220, Peaxi162Scf00770g00114, Peaxi162Scf00776g00329, Peaxi162Scf00800g00054, Peaxi162Scf00807g00004, Peaxi162Scf00835g00114, Peaxi162Scf00843g00220,
Peaxi162Scf00853g00029, Peaxi162Scf00904g00212, Peaxi162Scf00955g00032, Peaxi162Scf00955g00321, Peaxi162Scf01099g00015, Peaxi162Scf01189g00009, Peaxi162Scf01253g00024, Peaxi162Scf02233g00008

MapMan bin: RNA biosynthesis > transcriptional regulation > WRKY transcription factor activity > transcription factor (WRKY)
Identifier: 15.5.22.1
Parent bin: RNA biosynthesis > transcriptional regulation > WRKY transcription factor activity
